# Solute transport > carrier-mediated transport > VIT family > metal cation transporter (VIT)

Organism: Zostera marina
Source: MapMan bin assignment (PLAZA 5.0)

Genes assigned to this bin (1):
- Zosma03g35830

Identifier: 24.2.12.1
Parent bin: Solute transport > carrier-mediated transport > VIT family
